EMBL GEMs Celeribacter halophilus CGMCC 1 8891: Energy Metabolism
Organism: Celeribacter halophilus CGMCC 1 8891
3 reactions and 4 genes.
The model file names no subsystems; reactions are grouped by the subsystem or pathway that their identifiers have in BiGG, VMH, KEGG or MetaCyc, so a group may be only a fragment of its pathway.

1. Cytochrome b Cytochrome c electron transfer (CYTBCYTC)
   Ferrocytochrome c C42H53FeN8O6S2 + Ferricytochrome c <=> Ferricytochrome b + Ferrocytochrome C  (cytosol)
   Genes: WP_066602892.1

2. Cytochrome b Menaquinone oxidoreductase (CYTBMQOR2pp)
   Menaquinol 8 [cytosol] + 2 Ferricytochrome b [cytosol] => Menaquinone 8 [cytosol] + 2 H+ [periplasm] + 2 Ferrocytochrome c C42H53FeN8O6S2 [cytosol]

3. Hydrogenase (menaquinone8: 2 protons) (HYD2)
   2 H+ [cytosol] + H2 [cytosol] + Menaquinone 8 [cytosol] => Menaquinol 8 [cytosol] + 2 H+ [extracellular space]
   Genes: cybH and LX82_RS05835 and WP_066602096.1